Organism: Lachnoanaerobaculum gingivalis. Proteins placed by automatic annotation (unreviewed entries).

Sub-pathway: L-glutamate 5-semialdehyde from L-glutamate
Step 1 of 2: glutamate 5-kinase (EC 2.7.2.11). Genes: proB (EHV10_04460, A0A3P3QX04)
  L-glutamate + ATP = L-glutamyl 5-phosphate + ADP [RHEA:14877]
Step 2 of 2: glutamate-5-semialdehyde dehydrogenase (EC 1.2.1.41). Genes: proA (EHV10_02185, A0A3P3R0D5)
  L-glutamate 5-semialdehyde + phosphate + NADP(+) = L-glutamyl 5-phosphate + NADPH + H(+) [RHEA:19541]

Sub-pathway: L-proline from L-glutamate 5-semialdehyde
Step 1 of 1: pyrroline-5-carboxylate reductase (EC 1.5.1.2). Genes: proC (EHV10_14305, A0A3P3QSX6)
  L-proline + NADP(+) = (S)-1-pyrroline-5-carboxylate + NADPH + 2 H(+) [RHEA:14109]
  L-proline + NAD(+) = (S)-1-pyrroline-5-carboxylate + NADH + 2 H(+) [RHEA:14105]

Pathway: L-proline biosynthesis (amino-acid biosynthesis) in Lachnoanaerobaculum gingivalis.
